phosphatidylcholine biosynthesis III

Organism: Panicum virgatum
Source: SwitchgrassCyc enzyme list, placed on PMN pathways by enzyme name (computationally predicted pathway/genome database)

Identifier: PWY4FS-3
Pathway class: Phosphatidylcholine Biosynthesis
Evidence in the reference record: experimental
References: PMID 16666464, 16666397, 7998981

Summary (from the reference record of this pathway):
Phosphatidylcholine is one of the major constituents of membrane phospholipids (see superpathway of phospholipid biosynthesis II (plants)). The phosphatidylcholine biosynthetic pathways vary among different organisms. There are at least four alternative routes have been reported in plants. Two additional routes were reported in animals[PMID 438165] and bacteria[PMID 10858449]. 1) The Kennedy pathway (phosphatidylcholine biosynthesis I) depends on choline kinase and on the availability of choline. 2) The second pathway (phosphatidylcholine biosynthesis II) depends on three consecutive N-methylation steps that are carried out on phospho-bases, phosphoethanolamine, phospho-N-methylethanolamine, and phospho-N-dimethylethanolamine. 3) The third pathway (depicted here) depends on an initial N-methylation with phospho-base phosphoethanolamine, and followed by two downstream N-methylations on phosphatidyl-bases, phosphatidyl-N-methylethanolamine and phosphatidyl-N-dimethylethanolamine. In plants, phosphatidyl-N-methylethanolamine is believed to be derived from CDP-methylethanolamine, whereas in animals, it is a direct methylation product from phosphatidylethanolamine[PMID 438165]. 4) The forth pathway (phosphatidylcholine biosynthesis IV) depends on two N-methylations with phospho-base phosphoethanolamine and phospho-N-methylethanolamine, followed by a downstream N-methylation on phosphatidyl-base phosphatidyl-N-dimethylethanolamine. Radio tracer experiments with crude cell extracts suggested such a pathway in soybean and carrot [PMID 16666464].

Reactions in order:
1. S-adenosyl-L-methionine + O-phosphoethanolamine => H+ + S-adenosyl-L-homocysteine + N-methylethanolamine phosphate (EC 2.1.1.103; 2.1.1.103-RXN)
   enzyme: phosphoethanolamine N-methyltransferase, encoded by Pavir.5NG452100, Pavir.5NG587300, Pavir.3NG183518, Pavir.5NG452300, Pavir.3NG118600, Pavir.9KG190600, Pavir.3KG266019, Pavir.3KG279100, Pavir.5KG482400, Pavir.5KG625600, Pavir.5KG482500, Pavir.4NG286838, Pavir.9NG305900
2. H+ + N-methylethanolamine phosphate + CTP => CDP-N-methylethanolamine + diphosphate (EC 2.7.7.57; 2.7.7.57-RXN)
   no enzyme is linked to this step in the database
3. CDP-N-methylethanolamine + a 1,2-diacyl-sn-glycerol => a phosphatidyl-N-methylethanolamine + CMP + H+ (EC 2.7.8; RXN4FS-1)
   no enzyme is linked to this step in the database
4. S-adenosyl-L-methionine + a phosphatidyl-N-methylethanolamine => a phosphatidyl-N-dimethylethanolamine + H+ + S-adenosyl-L-homocysteine (EC 2.1.1.71; 2.1.1.71-RXN)
   enzyme: phosphatidyl-N-methylethanolamine N-methyltransferase, encoded by Pavir.1NG344900, Pavir.1KG379200
5. S-adenosyl-L-methionine + a phosphatidyl-N-dimethylethanolamine => a phosphatidylcholine + S-adenosyl-L-homocysteine + H+ (EC 2.1.1.71; RXN4FS-2)
   no enzyme is linked to this step in the database

Genes (15): Pavir.5NG452100, Pavir.5NG587300, Pavir.3NG183518, Pavir.5NG452300, Pavir.3NG118600, Pavir.9KG190600, Pavir.3KG266019, Pavir.3KG279100, Pavir.5KG482400, Pavir.5KG625600, Pavir.5KG482500, Pavir.4NG286838, Pavir.9NG305900, Pavir.1NG344900, Pavir.1KG379200
